# Amino acid metabolism > biosynthesis > serine family > non-photorespiratory serine > phosphoglycerate dehydrogenase

Organism: Utricularia gibba
Source: MapMan bin assignment (PLAZA 5.0)

Genes assigned to this bin (3):
- unitig_748.g7479
- unitig_21.g20735
- unitig_94.g28310

Identifier: 4.1.4.1.1
Parent bin: Amino acid metabolism > biosynthesis > serine family > non-photorespiratory serine
